Galactose metabolism - Leifsonia xyli subsp. xyli CTCB07
KEGG pathway lxx00052
Organism: Leifsonia xyli subsp. xyli CTCB07 (Prokaryotes > Bacteria > Actinomycetota > Leifsonia)
The steps and any description are KEGG's general ones. This genome's genes are matched to them by orthology.
Class: Metabolism > Carbohydrate metabolism

Reactions:
- UDP-alpha-D-galactose <=> UDP-glucose. UDP-glucose <=> UDP-alpha-D-galactose (R00291, EC 5.1.3.2). Catalysed by UDP-glucose 4-epimerase: galE (Lxx04960), exoB (Lxx05210).
- D-Tagatose 6-phosphate <=> D-Tagatose 1,6-bisphosphate. D-Tagatose 6-phosphate + ATP <=> D-Tagatose 1,6-bisphosphate + ADP (R03236, EC 2.7.1.11). Catalysed by ATP-dependent phosphofructokinase / diphosphate-dependent phosphofructokinase: pfkA (Lxx07530).
- alpha-D-Glucose <=> alpha-D-Glucose 6-phosphate. ATP + alpha-D-Glucose <=> ADP + alpha-D-Glucose 6-phosphate (R01786, EC 2.7.1.2). Catalysed by glucokinase: glkA (Lxx15430), Lxx19310.
- D-Glucose 1-phosphate <=> UDP-glucose. UTP + D-Glucose 1-phosphate <=> Diphosphate + UDP-glucose (R00289, EC 2.7.7.9). Catalysed by UTP--glucose-1-phosphate uridylyltransferase: galU (Lxx05910).
- D-Glucose 1-phosphate <=> alpha-D-Glucose 6-phosphate (R00959, EC 5.4.2.2). Catalysed by phosphoglucomutase: pgm (Lxx02380).
